NAD(+) biosynthesis in Marininema mesophilum

Class: Cofactor biosynthesis. Proteins placed by automatic annotation (unreviewed entries).

Sub-pathway: iminoaspartate from L-aspartate (oxidase route)
Step 1 of 1: L-aspartate oxidase (EC 1.4.3.16). Genes: SAMN05444487_11758 (A0A1H3BMM5)
  L-aspartate + O2 = iminosuccinate + H2O2 [RHEA:25876]

Sub-pathway: nicotinate D-ribonucleotide from nicotinate
Step 1 of 1: nicotinate phosphoribosyltransferase (EC 6.3.4.21). Genes: SAMN05444487_10965 (A0A1H2YGA4)
  5-phospho-alpha-D-ribose 1-diphosphate + nicotinate + ATP + H2O = nicotinate beta-D-ribonucleotide + ADP + phosphate + diphosphate [RHEA:36163]

Sub-pathway: quinolinate from L-kynurenine
Step 2 of 3: kynureninase (EC 3.7.1.3). Genes: kynU (SAMN05444487_10413, A0A1H2U610)
  L-kynurenine + H2O = anthranilate + L-alanine + H(+) [RHEA:16813]
  3-hydroxy-L-kynurenine + H2O = 3-hydroxyanthranilate + L-alanine + H(+) [RHEA:25143]

Sub-pathway: quinolinate from iminoaspartate
Step 1 of 1: quinolinate synthase (EC 2.5.1.72). Genes: nadA (SAMN05444487_11756, A0A1H3BLZ7)
  iminosuccinate + dihydroxyacetone phosphate = quinolinate + phosphate + 2 H2O + H(+) [RHEA:25888]

Sub-pathway: nicotinate D-ribonucleotide from quinolinate
Step 1 of 1: nicotinate-nucleotide diphosphorylase (carboxylating) (EC 2.4.2.19). Genes: SAMN05444487_11757 (A0A1H3BPD5)
  nicotinate beta-D-ribonucleotide + CO2 + diphosphate = quinolinate + 5-phospho-alpha-D-ribose 1-diphosphate + 2 H(+) [RHEA:12733]

Sub-pathway: deamido-NAD(+) from nicotinate D-ribonucleotide
Step 1 of 1: nicotinate-nucleotide adenylyltransferase (EC 2.7.7.18). Genes: nadD (SAMN05444487_108140, A0A1H2Y285)
  nicotinate beta-D-ribonucleotide + ATP + H(+) = deamido-NAD(+) + diphosphate [RHEA:22860]

Sub-pathway: NAD(+) from deamido-NAD(+) (ammonia route)
Step 1 of 1: NAD(+) synthase (EC 6.3.1.5). Genes: nadE (SAMN05444487_110101, A0A1H2Z3D2)
  deamido-NAD(+) + NH4(+) + ATP = AMP + diphosphate + NAD(+) + H(+) [RHEA:21188]
